MapMan bin: Cell division > meiotic recombination > DNA strand exchange > RAD51c-XRCC3 accessory DSB repair heterodimer > component RAD51C
Species: Zea mays
Database: MapMan bin assignment (MapMan store resource 537)
Identifier: 13.3.4.3.1
Parent bin: Cell division > meiotic recombination > DNA strand exchange > RAD51c-XRCC3 accessory DSB repair heterodimer

Genes assigned to this bin (1):
- LOC100284087 (DNA repair protein RAD51)
